Organism: Flavisolibacter tropicus LCS9, genome GCF_001644645.1 (Bacteroidota); 7 of 8 orthologous groups of one pathway present.

- Zwf, Glucose-6-phosphate dehydrogenase (COG0364; EC 1.1.1.49): SY85_RS14530 (WP_066405633.1, 505 aa)
  D-glucose 6-phosphate + NADP(+) = 6-phospho-D-glucono-1,5-lactone + NADPH + H(+)
- Pgl, 6-phosphogluconolactonase (COG0363; EC 3.1.1.31): SY85_RS03415 (WP_066401815.1, 642 aa), SY85_RS14195 (WP_066405565.1, 258 aa)
  6-phospho-D-glucono-1,5-lactone + H2O = 6-phospho-D-gluconate + H(+)
- Gnd, 6-phosphogluconate dehydrogenase (COG0362; EC 1.1.1.44): SY85_RS14535 (WP_066405634.1, 469 aa)
  6-phospho-D-gluconate + NADP(+) = D-ribulose 5-phosphate + CO2 + NADPH
- Rpe, Ribulose-5-phosphate 3-epimerase (COG0036; EC 5.1.3.1): SY85_RS07180 (WP_066402931.1, 215 aa)
  D-ribulose 5-phosphate = D-xylulose 5-phosphate
- RpiB, Ribose 5-phosphate isomerase B (COG0698; EC 5.3.1.6): SY85_RS12385 (WP_066404907.1, 154 aa), SY85_RS14540 (WP_066405635.1, 151 aa)
  aldehydo-D-ribose 5-phosphate = D-ribulose 5-phosphate
- TktA, Transketolase (COG0021; EC 2.2.1.1): SY85_RS14545 (WP_066405636.1, 672 aa)
  D-sedoheptulose 7-phosphate + D-glyceraldehyde 3-phosphate = aldehydo-D-ribose 5-phosphate + D-xylulose 5-phosphate
- TalB, Transaldolase (COG0176; EC 2.2.1.2): SY85_RS04435 (WP_066401987.1, 216 aa)
  D-sedoheptulose 7-phosphate + D-glyceraldehyde 3-phosphate = D-erythrose 4-phosphate + beta-D-fructose 6-phosphate
Not found in this genome: RpiA (COG0120)

Pathway or system: Pentose phosphate pathway.
